L-proline degradation into L-glutamate in Spirosoma oryzae

Class: Amino-acid degradation. Proteins placed by automatic annotation (unreviewed entries).

Sub-pathway: L-glutamate from L-proline
Step 2 of 2: L-glutamate gamma-semialdehyde dehydrogenase (EC 1.2.1.88). Genes: CLV58_1212 (A0A2T0SGG7)
  L-glutamate 5-semialdehyde + NAD(+) + H2O = L-glutamate + NADH + 2 H(+) [RHEA:30235]
